Organism: Carpinus fangiana
Source: MapMan bin assignment (PLAZA 5.0)

Genes assigned to this bin (2):
- Cfa013080
- Cfa015057

MapMan bin: Phytohormone action > brassinosteroid > conjugation and degradation > brassinosteroid acyltransferase (PIZZA)
Identifier: 11.3.3.4
Parent bin: Phytohormone action > brassinosteroid > conjugation and degradation
